A KEGG organism pathway
Organism: Phaeobacter inhibens DSM 17395 (Prokaryotes > Bacteria > Alphaproteobacteria > Phaeobacter)
The steps and any description are KEGG's general ones. This genome's genes are matched to them by orthology.

Genes:
* PGA1_c29920: alpha-methylacyl-CoA racemase [K01796; EC 5.1.99.4]
* PGA1_c02630: putative long-chain-fatty-acid-CoA ligase [K01897; EC 6.2.1.3]
* PGA1_c04160: putative crotonobetaine/carnitine-CoA ligase [K01897; EC 6.2.1.3]
* fadD2 (PGA1_c25300): long-chain-fatty-acid--CoA ligase FadD [K01897; EC 6.2.1.3]
* PGA1_c32630: putative long-chain-fatty-acid--CoA ligase [K01897; EC 6.2.1.3]
* PGA1_c30220: putative NADH pyrophosphatase [K03426; EC 3.6.1.22]
* PGA1_c23940: putative serine-glyoxylate aminotransferase [K00830; EC 2.6.1.44, 2.6.1.45, 2.6.1.51]
* icd (PGA1_c28340): isocitrate dehydrogenase [NADP] [K00031; EC 1.1.1.42]
* mvaB (PGA1_c10340): hydroxymethylglutaryl-CoA lyase MvaB [K01640; EC 4.1.3.4]
* sodB (PGA1_c19110): superoxide dismutase SodB [K04564; EC 1.15.1.1]

The pathway described above: Peroxisome - Phaeobacter inhibens DSM 17395
KEGG pathway pga04146
Class: Cellular Processes > Transport and catabolism

Peroxisomes are essential organelles that play a key role in redox signalling and lipid homeostasis. They contribute to many crucial metabolic processes such as fatty acid oxidation, biosynthesis of ether lipids and free radical detoxification. The biogenesis of peroxisomes starts with the early peroxins PEX3, PEX16 and PEX19 and proceeds via several steps. The import of membrane proteins into peroxisomes needs PEX19 for recognition, targeting and insertion via docking at PEX3. Matrix proteins in the cytosol are recognized by peroxisomal targeting signals (PTS) and transported to the docking complex at the peroxisomal membrane. Peroxisomes' deficiencies lead to severe and often fatal inherited peroxisomal disorders (PD). PDs are usually classified in two groups. The first group is disorders of peroxisome biogenesis which include Zellweger syndrome, and the second group is single peroxisomal enzyme deficiencies.
